3-deoxy-D-manno-octulosonate biosynthesis in Acinetobacter tianfuensis

Class: Carbohydrate biosynthesis. Proteins placed by automatic annotation (unreviewed entries).

Sub-pathway: 3-deoxy-D-manno-octulosonate from D-ribulose 5-phosphate
Step 2 of 3: 3-deoxy-8-phosphooctulonate synthase (EC 2.5.1.55). Genes: kdsA (D7V32_01610, A0A3A8EHC6)
  D-arabinose 5-phosphate + phosphoenolpyruvate + H2O = 3-deoxy-alpha-D-manno-2-octulosonate-8-phosphate + phosphate [RHEA:14053]
